EMBL GEMs Algoriphagus mannitolivorans DSM 15301: Lipopolysaccharide Biosynthesis / Recycling
Organism: Algoriphagus mannitolivorans DSM 15301
11 reactions and 11 genes.
The model file names no subsystems; reactions are grouped by the subsystem or pathway that their identifiers have in BiGG, VMH, KEGG or MetaCyc, so a group may be only a fragment of its pathway.

reaction | equation | compartment | EC | gene rule | PMID
3-deoxy -D-manno-octulosonic -acid 8-phosphate synthase | D-Arabinose 5-phosphate + H2O + Phosphoenolpyruvate => 3-Deoxy-D-manno-octulosonate 8-phosphate + Phosphate | cytosol | 2.5.1.55 | WP_026950423.1 | -
3-deoxy-manno-octulosonate-8-phosphatase | H2O + 3-Deoxy-D-manno-octulosonate 8-phosphate => 3-Deoxy-D-manno-2-octulosonate + Phosphate | cytosol | 3.1.3.45 | WP_051286959.1 | -
3-deoxy-manno-octulosonate cytidylyltransferase | CTP + 3-Deoxy-D-manno-2-octulosonate => CMP-3-deoxy-D-manno-octulosonate + Diphosphate | cytosol | 2.7.7.38 | WP_026952858.1 | -
3-deoxy-D-manno-octulosonic acid transferase | CMP-3-deoxy-D-manno-octulosonate + 2,3,2'3'-Tetrakis(beta-hydroxymyristoyl)-D-glucosaminyl-1,6-beta-D-glucosamine 1,4'-bisphosphate => CMP + H+ + KDO-lipid IV(A) | cytosol | 2.4.99.12 | WP_026951840.1 | -
3-deoxy-D-manno-octulosonic acid transferase | CMP-3-deoxy-D-manno-octulosonate + KDO-lipid IV(A) => CMP + H+ + KDO(2)-lipid IV(A) | cytosol | 2.4.99.13 | WP_026951840.1 | -
UDP-N-acetylglucosamine acyltransferase | (R)-3-Hydroxytetradecanoyl-[acyl-carrier protein] + UDP-N-acetyl-D-glucosamine <=> Acyl carrier protein + UDP-3-O-(3-hydroxytetradecanoyl)-N-acetylglucosamine | cytosol | 2.3.1.129 | WP_026953447.1 | -
UDP-3-O-acetylglucosamine deacetylase | H2O + UDP-3-O-(3-hydroxytetradecanoyl)-N-acetylglucosamine => Acetate + UDP-3-O-(3-hydroxytetradecanoyl)-D-glucosamine | cytosol | 3.5.1.108 | WP_026953446.1 | -
UDP-3-O-(3-hydroxymyristoyl)glucosamine acyltransferase | (R)-3-Hydroxytetradecanoyl-[acyl-carrier protein] + UDP-3-O-(3-hydroxytetradecanoyl)-D-glucosamine => Acyl carrier protein + H+ + UDP-2,3-bis(3-hydroxytetradecanoyl)glucosamine | cytosol | 2.3.1.191 | WP_026953445.1 or WP_051287213.1 | -
Lipid A disaccaride synthase | 2,3-Bis(3-hydroxytetradecanoyl)-beta-D-glucosaminyl 1-phosphate + UDP-2,3-bis(3-hydroxytetradecanoyl)glucosamine => H+ + Lipid A Disaccharide + UDP | cytosol | 2.4.1.182 | WP_026951205.1 | -
Tetraacyldisaccharide 4'kinase | ATP + Lipid A Disaccharide => ADP + H+ + 2,3,2'3'-Tetrakis(beta-hydroxymyristoyl)-D-glucosaminyl-1,6-beta-D-glucosamine 1,4'-bisphosphate | cytosol | 2.7.1.130 | WP_026952279.1 | -
UDP-sugar hydrolase | H2O + UDP-2,3-bis(3-hydroxytetradecanoyl)glucosamine => 2 H+ + 2,3-Bis(3-hydroxytetradecanoyl)-beta-D-glucosaminyl 1-phosphate + UMP | cytosol | 3.6.1.54 | WP_026951331.1 | -